AGORA2 Lachnospiraceae nov ERR1022341: genome-scale metabolic model of Lachnospiraceae nov ERR1022341 (version 2.01)
AGORA2 reconstructs the metabolism of human-associated microbes: drafts from KBase/ModelSEED refined with the DEMETER pipeline (Heinken et al. 2023, PMID 36658342).

The model has 979 reactions, 938 metabolites and 626 genes. Metabolites by compartment: cytoplasm 842, extracellular 96.
Reactions are grouped by the subsystem they have in other AGORA2 strains.

Subsystems (reactions, genes):
- Glycerophospholipid metabolism: 150, 21
- Transport, extracellular: 106, 99
- Exchange/demand reaction: 106, 114
- Fatty acid synthesis: 102, 8
- Cell wall biosynthesis: 43, 21
- Nucleotide interconversion: 36, 29
- Glycolysis/gluconeogenesis: 27, 20
- Valine, leucine, and isoleucine metabolism: 23, 15
- Folate metabolism: 19, 15
- Pentose phosphate pathway: 19, 20
- Methionine and cysteine metabolism: 18, 14
- Peptide metabolism: 18, 2
- Vitamin B12 metabolism: 17, 11
- Arginine and proline metabolism: 14, 16
- Aminosugar metabolism: 14, 17
- Terpenoid backbone biosynthesis: 14, 9
- Ubiquinone and other terpenoid-quinone biosynthesis: 13, 0
- Glycine, serine, alanine, and threonine metabolism: 13, 16
- Pyruvate metabolism: 12, 12
- Pyrimidine synthesis: 12, 20
- Purine synthesis: 11, 10
- Histidine metabolism: 11, 11
- NAD metabolism: 11, 8
- Phenylalanine metabolism: 10, 10
- Tryptophan metabolism: 9, 8
- Starch and sucrose metabolism: 9, 9
- Fructose and mannose metabolism: 9, 15
- Purine catabolism: 8, 6
- Fatty acid oxidation: 8, 4
- Vitamin B6 metabolism: 7, 6
- CoA synthesis: 7, 5
- Pentose and glucuronate interconversions: 7, 9
- Pyrimidine catabolism: 7, 7
- Alanine and aspartate metabolism: 6, 8
- Lysine metabolism: 5, 4
- Urea cycle: 5, 4
- Glyoxylate and dicarboxylate metabolism: 5, 10
- Citric acid cycle: 5, 4
- Galactose metabolism: 5, 13
- Glutamate metabolism: 5, 10
- Butanoate metabolism: 4, 4
- Nucleotide salvage pathway: 4, 3
- Cholesterol metabolism: 4, 3
- Unassigned: 4, 4
- Beta-alanine metabolism: 3, 1
- Vitamin B2 metabolism: 3, 5
- Plant polysaccharide degradation: 3, 3
- Propanoate metabolism: 3, 3
- Tyrosine metabolism: 3, 6
- Thiamine metabolism: 3, 4
- Glutathione metabolism: 2, 2
- Respiration: 2, 10
- Nucleotide sugar metabolism: 2, 2
- Lipopolysaccharide biosynthesis: 2, 3
- ROS detoxification: 2, 2
- Aminobenzoate degradation: 1, 1
- Biotin metabolism: 1, 1
- Heme synthesis: 1, 1
- tRNA Charging: 1, 1
- Tetrahydrobiopterin metabolism: 1, 1
- Miscellaneous: 1, 0
- Oxidative phosphorylation: 1, 1
- Sulfur metabolism: 1, 1
- Reactions with no subsystem: 1, 0